tetrapyrrole synthesis > chlorophyll synthase
Chlamydomonas reinhardtii, MapMan bin assignment (MapMan 3, JGI v5.5)

Identifier: 19.15
Parent bin: tetrapyrrole synthesis

Genes assigned to this bin (1):
- CHLRE_06g294750v5 (uncharacterized protein)
